Pathway: Efferocytosis - Lottia gigantea (owl limpet)
KEGG pathway lgi04148
Organism: Lottia gigantea (owl limpet) (Eukaryotes > Animals > other Protostomes > Mollusks)
Genes are placed on KEGG's reference pathway by orthology. The organism may not use every step.
Class: Cellular Processes > Transport and catabolism

Interactions and regulation (reference wiring, genes placed by orthology)
- Key: -> activation, -| inhibition, => induced expression, =| repressed expression, --- binding, -+- dissociation, ..> indirect effect, -/- lost interaction, ... state change.
- LOTGIDRAFT_134425 [CASP3]/LOTGIDRAFT_154127 [CASP3] -> LOTGIDRAFT_154784 [XKR4_6_7]/LOTGIDRAFT_157886 [XKR4_6_7]
- LOTGIDRAFT_134425 [CASP3]/LOTGIDRAFT_154127 [CASP3] -| LOTGIDRAFT_225116 [DRS2]/LOTGIDRAFT_235389 [ATP11]
- LOTGIDRAFT_154784 [XKR4_6_7]/LOTGIDRAFT_157886 [XKR4_6_7] ... Phosphatidylserine
- Phosphatidylserine --- LOTGIDRAFT_104146 [MFGE8]
- LOTGIDRAFT_225116 [DRS2]/LOTGIDRAFT_235389 [ATP11] --- LOTGIDRAFT_191383 [TMEM30]
- LOTGIDRAFT_225116 [DRS2]/LOTGIDRAFT_235389 [ATP11] ... Phosphatidylserine
- LOTGIDRAFT_106472 [ANO4]/LOTGIDRAFT_134438 [ANO7] ... Phosphatidylserine
- LOTGIDRAFT_206609 [CALR] --- LOTGIDRAFT_143634 [LRP1]
- LOTGIDRAFT_143634 [LRP1] --- LOTGIDRAFT_141752 [GULP1]
- LOTGIDRAFT_141752 [GULP1] -> LOTGIDRAFT_187185 [RAC1]/LOTGIDRAFT_230301 [RAC1]
- LOTGIDRAFT_187185 [RAC1]/LOTGIDRAFT_230301 [RAC1] -> LOTGIDRAFT_212836 [ABCA1]
- LOTGIDRAFT_132393 [MAP2K1] phosphorylates LOTGIDRAFT_231535 [ERK]
- LOTGIDRAFT_231535 [ERK] => LOTGIDRAFT_139178 [PTGS2]; LOTGIDRAFT_208914 [ATP2A] (indirect effect)
- LOTGIDRAFT_139178 [PTGS2] -> Prostaglandin E2 (indirect effect)
- Prostaglandin E2 -> LOTGIDRAFT_128640 [PTGER4] group (LOTGIDRAFT_128640 [PTGER4], LOTGIDRAFT_194810 [PTGER4], LOTGIDRAFT_73186 [PTGER4], LOTGIDRAFT_73649 [PTGER4])
- LOTGIDRAFT_208914 [ATP2A] -| LOTGIDRAFT_106573 [CAMK2] (indirect effect)
- LOTGIDRAFT_106573 [CAMK2] phosphorylates LOTGIDRAFT_218948 [P38]
- LOTGIDRAFT_218948 [P38] phosphorylates LOTGIDRAFT_137255 [MAPKAPK2]
- LOTGIDRAFT_137255 [MAPKAPK2] ... LOTGIDRAFT_137999 [ALOX5] group (LOTGIDRAFT_137999 [ALOX5], LOTGIDRAFT_171808 [ALOX5], LOTGIDRAFT_209217 [ALOX5], LOTGIDRAFT_224684 [ALOX5]) (phosphorylation)
- LOTGIDRAFT_214254 [CRK] -> LOTGIDRAFT_232874 [DOCK1] (binding/association)
- LOTGIDRAFT_232874 [DOCK1] -> LOTGIDRAFT_187185 [RAC1]/LOTGIDRAFT_230301 [RAC1]
- LOTGIDRAFT_222972 [ELMO1] --- LOTGIDRAFT_232874 [DOCK1]
- LOTGIDRAFT_222012 [RAB5B] --- LOTGIDRAFT_135703 [VPS3] group (LOTGIDRAFT_135703 [VPS3], LOTGIDRAFT_215952 [VPS8], LOTGIDRAFT_182193 [VPS11], LOTGIDRAFT_115951 [VPS16], LOTGIDRAFT_214111 [VPS18], LOTGIDRAFT_209143 [VPS33A])
- LOTGIDRAFT_107379 [DUSP2S]/LOTGIDRAFT_113325 [DUSP2S]/LOTGIDRAFT_114339 [DUSP2S] -| LOTGIDRAFT_231535 [ERK]
- NAD+ -> LOTGIDRAFT_108079 [SIRT1]
- LOTGIDRAFT_222169 [PQLC2] ... L-Arginine
- LOTGIDRAFT_182193 [VPS11] group (LOTGIDRAFT_182193 [VPS11], LOTGIDRAFT_115951 [VPS16], LOTGIDRAFT_214111 [VPS18], LOTGIDRAFT_209143 [VPS33A], LOTGIDRAFT_200189 [VPS39], LOTGIDRAFT_126722 [VPS41]) --- LOTGIDRAFT_223383 [RAB7A]
- LOTGIDRAFT_122846 [NR1H3] => LOTGIDRAFT_212836 [ABCA1]
- LOTGIDRAFT_220528 [LYPLA3] -> LOTGIDRAFT_238472 [NR1C3]
- LOTGIDRAFT_238472 [NR1C3] --- LOTGIDRAFT_104793 [RXRA]/LOTGIDRAFT_162352 [RXRA]
- LOTGIDRAFT_238472 [NR1C3] => LOTGIDRAFT_104146 [MFGE8]

Genes
- LOTGIDRAFT_134425: hypothetical protein [K02187; EC 3.4.22.56]
- LOTGIDRAFT_154127: hypothetical protein [K02187; EC 3.4.22.56]
- LOTGIDRAFT_105903: hypothetical protein [K04397; EC 3.4.22.60]
- LOTGIDRAFT_106792: hypothetical protein [K04397; EC 3.4.22.60]
- LOTGIDRAFT_133150: hypothetical protein [K04397; EC 3.4.22.60]
- LOTGIDRAFT_134426: hypothetical protein [K04397; EC 3.4.22.60]
- LOTGIDRAFT_154123: hypothetical protein [K04397; EC 3.4.22.60]
- LOTGIDRAFT_209997: hypothetical protein [K04397; EC 3.4.22.60]
- LOTGIDRAFT_210703: hypothetical protein [K04397; EC 3.4.22.60]
- LOTGIDRAFT_228982: hypothetical protein [K04397; EC 3.4.22.60]
- LOTGIDRAFT_228989: hypothetical protein [K04397; EC 3.4.22.60]
- LOTGIDRAFT_73381: hypothetical protein [K04397; EC 3.4.22.60]
- LOTGIDRAFT_74313: hypothetical protein [K04397; EC 3.4.22.60]
- LOTGIDRAFT_141816: hypothetical protein [K04718; EC 2.7.1.91]
- LOTGIDRAFT_212836: hypothetical protein [K05641]
- LOTGIDRAFT_140416: hypothetical protein [K06059; EC 3.4.24.86]
- LOTGIDRAFT_218462: hypothetical protein [K06059; EC 3.4.24.86]
- LOTGIDRAFT_138941: hypothetical protein [K06704; EC 3.4.24.81]
- LOTGIDRAFT_235956: hypothetical protein [K06704; EC 3.4.24.81]
- LOTGIDRAFT_54048: hypothetical protein [K06704; EC 3.4.24.81]
- LOTGIDRAFT_133221: hypothetical protein [K08268]
- LOTGIDRAFT_179263: hypothetical protein [K09097]
- LOTGIDRAFT_231535: hypothetical protein [K04371; EC 2.7.11.24]
- LOTGIDRAFT_238472: hypothetical protein [K08530]
- LOTGIDRAFT_104793: hypothetical protein [K08524]
- LOTGIDRAFT_162352: hypothetical protein [K08524]
- LOTGIDRAFT_104146: hypothetical protein [K17253]
- LOTGIDRAFT_132393: hypothetical protein [K04368; EC 2.7.12.2]
- LOTGIDRAFT_139178: hypothetical protein [K11987; EC 1.14.99.1]
- LOTGIDRAFT_128640: hypothetical protein [K04261]
- LOTGIDRAFT_194810: hypothetical protein [K04261]
- LOTGIDRAFT_73186: hypothetical protein [K04261]
- LOTGIDRAFT_73649: hypothetical protein [K04261]
- LOTGIDRAFT_208914: hypothetical protein [K05853; EC 7.2.2.10]
- LOTGIDRAFT_106573: hypothetical protein [K04515; EC 2.7.11.17]
- LOTGIDRAFT_218948: hypothetical protein [K04441; EC 2.7.11.24]
- LOTGIDRAFT_137255: hypothetical protein [K04443; EC 2.7.11.1]
- LOTGIDRAFT_137999: hypothetical protein [K00461; EC 1.13.11.34]
- LOTGIDRAFT_171808: hypothetical protein [K00461; EC 1.13.11.34]
- LOTGIDRAFT_209217: hypothetical protein [K00461; EC 1.13.11.34]
- LOTGIDRAFT_224684: hypothetical protein [K00461; EC 1.13.11.34]
- LOTGIDRAFT_107379: hypothetical protein [K04459; EC 3.1.3.16, 3.1.3.48]
- LOTGIDRAFT_113325: hypothetical protein [K04459; EC 3.1.3.16, 3.1.3.48]
- LOTGIDRAFT_114339: hypothetical protein [K04459; EC 3.1.3.16, 3.1.3.48]
- LOTGIDRAFT_106472: hypothetical protein [K19499]
- LOTGIDRAFT_134438: hypothetical protein [K19501]
- LOTGIDRAFT_154784: hypothetical protein [K26811]
- LOTGIDRAFT_157886: hypothetical protein [K26811]
- LOTGIDRAFT_225116: hypothetical protein [K14802; EC 7.6.2.1]
- LOTGIDRAFT_235389: hypothetical protein [K26934; EC 7.6.2.1]
- LOTGIDRAFT_191383: hypothetical protein [K26935]
- LOTGIDRAFT_120690: hypothetical protein [K05725; EC 2.7.10.2]
- LOTGIDRAFT_214254: hypothetical protein [K04438]
- LOTGIDRAFT_222972: hypothetical protein [K12366]
- LOTGIDRAFT_232874: hypothetical protein [K13708]
- LOTGIDRAFT_187185: hypothetical protein [K04392]
- LOTGIDRAFT_230301: hypothetical protein [K04392]
- LOTGIDRAFT_206609: hypothetical protein [K08057]
- LOTGIDRAFT_143634: hypothetical protein [K04550]
- LOTGIDRAFT_141752: hypothetical protein [K23285]
- LOTGIDRAFT_222012: hypothetical protein [K07888]
- LOTGIDRAFT_135703: hypothetical protein [K20177]
- LOTGIDRAFT_215952: hypothetical protein [K20178]
- LOTGIDRAFT_182193: hypothetical protein [K20179]
- LOTGIDRAFT_115951: hypothetical protein [K20180]
- LOTGIDRAFT_214111: hypothetical protein [K20181]
- LOTGIDRAFT_209143: hypothetical protein [K20182]
- LOTGIDRAFT_198201: hypothetical protein [K07881]
- LOTGIDRAFT_200189: hypothetical protein [K20183]
- LOTGIDRAFT_126722: hypothetical protein [K20184]
- LOTGIDRAFT_223383: hypothetical protein [K07897; EC 3.6.5.2]
- LOTGIDRAFT_222169: hypothetical protein [K23678]
- LOTGIDRAFT_204097: hypothetical protein [K01476; EC 3.5.3.1]
- LOTGIDRAFT_207734: hypothetical protein [K01476; EC 3.5.3.1]
- LOTGIDRAFT_178433: hypothetical protein [K01581; EC 4.1.1.17]
- LOTGIDRAFT_103020: hypothetical protein [K10223; EC 1.14.99.38]
- LOTGIDRAFT_194826: hypothetical protein [K10223; EC 1.14.99.38]
- LOTGIDRAFT_122846: hypothetical protein [K08536]
- LOTGIDRAFT_189988: hypothetical protein [K08765; EC 2.3.1.21]
- LOTGIDRAFT_108787: hypothetical protein [K00411; EC 7.1.1.8]
- LOTGIDRAFT_108079: hypothetical protein [K11411; EC 2.3.1.286]
- LOTGIDRAFT_220528: hypothetical protein [K06129; EC 3.1.1.5]
- LOTGIDRAFT_180320: hypothetical protein [K07299]
- LOTGIDRAFT_198401: hypothetical protein [K07299]
- LOTGIDRAFT_228693: hypothetical protein [K07299]
